A KEGG organism pathway
Organism: Amycolatopsis japonica (Prokaryotes > Bacteria > Actinomycetota > Amycolatopsis)
Genes are placed on KEGG's reference pathway by orthology. The organism may not use every step.

Reaction sequence 1:
(1) L-Ornithine <=> L-Glutamate 5-semialdehyde. L-Ornithine + 2-Oxoglutarate <=> L-Glutamate 5-semialdehyde + L-Glutamate (R00667, EC 2.6.1.13). Catalysed by ornithine--oxo-acid transaminase: rocD (AJAP_25495).
(2) L-Glutamate 5-semialdehyde <=> (S)-1-Pyrroline-5-carboxylate. L-Glutamate 5-semialdehyde <=> (S)-1-Pyrroline-5-carboxylate + H2O (R03314). Non-enzymatic.
(3) (S)-1-Pyrroline-5-carboxylate <=> L-Proline. L-Proline + NAD+ <=> (S)-1-Pyrroline-5-carboxylate + NADH + H+ (R01248, EC 1.5.1.2). Catalysed by pyrroline-5-carboxylate reductase: AJAP_19075, proC (AJAP_37285). Alternatively: L-Proline + NADP+ <=> (S)-1-Pyrroline-5-carboxylate + NADPH + H+ (R01251, EC 1.5.1.2). Catalysed by pyrroline-5-carboxylate reductase: AJAP_19075, proC.
(4) L-Proline => (S)-1-Pyrroline-5-carboxylate. L-Proline + Quinone <=> (S)-1-Pyrroline-5-carboxylate + Hydroquinone (R01253, EC 1.5.5.2). Catalysed by proline dehydrogenase: AJAP_25580.

Reaction sequence 2:
(1) L-Arginine => L-Ornithine. L-Arginine + H2O <=> L-Ornithine + Urea (R00551, EC 3.5.3.1). Catalysed by arginase: AJAP_08880, AJAP_30850. Alternatively: L-Arginine + 2 H2O <=> L-Ornithine + CO2 + 2 Ammonia (R13308, EC 3.5.3.27). Catalysed by arginine dihydrolase: AJAP_19615, AJAP_23535, AJAP_36890.
(2) L-Ornithine => Putrescine. L-Ornithine <=> Putrescine + CO2 (R00670, EC 4.1.1.17). Catalysed by ornithine decarboxylase: AJAP_17080.

Reaction sequence 3:
(1) L-Glutamate => L-Glutamyl 5-phosphate. ATP + L-Glutamate <=> ADP + L-Glutamyl 5-phosphate (R00239, EC 2.7.2.11). Catalysed by glutamate 5-kinase: AJAP_19450, proB (AJAP_29500).
(2) L-Glutamyl 5-phosphate => L-Glutamate 5-semialdehyde. L-Glutamate 5-semialdehyde + Orthophosphate + NADP+ <=> L-Glutamyl 5-phosphate + NADPH + H+ (R03313, EC 1.2.1.41). Catalysed by glutamate-5-semialdehyde dehydrogenase: AJAP_07585, proA (AJAP_19445).
(3) L-Glutamate 5-semialdehyde <=> (S)-1-Pyrroline-5-carboxylate. L-Glutamate 5-semialdehyde <=> (S)-1-Pyrroline-5-carboxylate + H2O (R03314). Non-enzymatic.
(4) (S)-1-Pyrroline-5-carboxylate <=> L-Proline. Reaction R01251 (AJAP_19075, proC), as in step 3 of reaction sequence 1.

Reaction sequence 4 (genes listed for only part of it):
(1) L-Arginine => Agmatine. Reaction R00566. No gene is listed for this step.
(2) Agmatine => Putrescine. Reaction R01157. No gene is listed for this step.
(3) New starting compound: S-Adenosyl-L-methionine => S-Adenosylmethioninamine. S-Adenosyl-L-methionine + H+ <=> S-Adenosylmethioninamine + CO2 (R00178, EC 4.1.1.50). Catalysed by S-adenosylmethionine decarboxylase: AJAP_17085.
(4) S-Adenosylmethioninamine + Putrescine => Spermidine. S-Adenosylmethioninamine + Putrescine <=> 5'-Methylthioadenosine + Spermidine (R01920, EC 2.5.1.16). Catalysed by spermidine synthase: AJAP_17090.

Further reactions:
  N4-Acetylaminobutanal => 4-Acetamidobutanoate. N4-Acetylaminobutanal + NAD+ + H2O <=> 4-Acetamidobutanoate + NADH + H+ (R05050, EC 1.2.1.3). Catalysed by aldehyde dehydrogenase (NAD+): AJAP_18250, geoB1 (AJAP_18610), geoB2 (AJAP_28515), AJAP_35150.
  Guanidinoacetate => Creatine. S-Adenosyl-L-methionine + Guanidinoacetate <=> S-Adenosyl-L-homocysteine + Creatine (R01883, EC 2.1.1.2). Catalysed by guanidinoacetate N-methyltransferase: AJAP_12340.
  L-Glutamate 5-semialdehyde => L-Glutamate. L-Glutamate 5-semialdehyde + NADP+ + H2O <=> L-Glutamate + NADPH + H+ (R13148, EC 1.2.1.88). Catalysed by 1-pyrroline-5-carboxylate dehydrogenase: AJAP_25585.
  N(omega)-Hydroxyarginine => Nitric oxide. 2 N(omega)-Hydroxyarginine + Reduced flavodoxin + 2 Oxygen <=> 2 L-Citrulline + 2 Nitric oxide + Oxidized flavodoxin + 2 H2O (R11713, EC 1.14.14.47). Catalysed by nitric-oxide synthase, bacterial: AJAP_24070.
  4-Guanidinobutanamide => 4-Guanidinobutanoate. 4-Guanidinobutanamide + H2O <=> 4-Guanidinobutanoate + Ammonia (R03180, EC 3.5.1.4). Catalysed by amidase: AJAP_04390, AJAP_16720, AJAP_17890, AJAP_23790, amiE (AJAP_30055), AJAP_33500, amiB (AJAP_37520).
  L-Arginine => N(omega)-Hydroxyarginine. 2 L-Arginine + 2 Reduced flavodoxin + 2 Oxygen <=> 2 N(omega)-Hydroxyarginine + 2 Oxidized flavodoxin + 2 H2O (R11712, EC 1.14.14.47). Catalysed by nitric-oxide synthase, bacterial: AJAP_24070.
  Agmatine => N-Carbamoylputrescine. Agmatine + H2O <=> N-Carbamoylputrescine + Ammonia (R01416, EC 3.5.3.12). Catalysed by agmatine deiminase: AJAP_17025.
  4-Aminobutyraldehyde => 4-Aminobutanoate. 4-Aminobutyraldehyde + NADP+ + H2O <=> 4-Aminobutanoate + NADPH + H+ (R01986, EC 1.2.1.3). Catalysed by aldehyde dehydrogenase (NAD+): AJAP_18250, geoB1, geoB2, AJAP_35150.
  4-Aminobutyraldehyde => 4-Aminobutanoate. 4-Aminobutyraldehyde + NAD+ + H2O <=> 4-Aminobutanoate + NADH + H+ (R02549, EC 1.2.1.3). Catalysed by aldehyde dehydrogenase (NAD+): AJAP_18250, geoB1, geoB2, AJAP_35150.
  Putrescine => N-Acetylputrescine. Acetyl-CoA + Putrescine <=> CoA + N-Acetylputrescine (R01154, EC 2.3.1.57). Catalysed by diamine N-acetyltransferase: AJAP_07855.
  Putrescine => 4-Aminobutyraldehyde. Putrescine + Pyruvate <=> 4-Aminobutyraldehyde + L-Alanine (R08714, EC 2.6.1.113). Catalysed by putrescine---pyruvate transaminase: AJAP_05705.
  Creatinine <=> Creatine. Creatinine + H2O <=> Creatine (R01884, EC 3.5.2.10). Catalysed by creatinine amidohydrolase: AJAP_30695.
  Creatinine => N-Methylhydantoin. Creatinine + H2O <=> N-Methylhydantoin + Ammonia (R02922, EC 3.5.4.21). Catalysed by cytosine/creatinine deaminase: AJAP_24430.
  N-Methylhydantoin <=> N-Carbamoylsarcosine. ATP + N-Methylhydantoin + 2 H2O <=> ADP + Orthophosphate + N-Carbamoylsarcosine (R03187, EC 3.5.2.14). Catalysed by N-methylhydantoinase A: AJAP_05680; N-methylhydantoinase B: AJAP_05685.
  L-Glutamate 5-semialdehyde => L-Glutamate. L-Glutamate 5-semialdehyde + NAD+ + H2O <=> L-Glutamate + NADH + H+ (R00245, EC 1.2.1.88). Catalysed by 1-pyrroline-5-carboxylate dehydrogenase: AJAP_25585.
  (S)-1-Pyrroline-5-carboxylate => L-Glutamate. (S)-1-Pyrroline-5-carboxylate + NAD+ + 2 H2O <=> L-Glutamate + NADH + H+ (R00707, EC 1.2.1.88). Catalysed by 1-pyrroline-5-carboxylate dehydrogenase: AJAP_25585.
  L-1-Pyrroline-3-hydroxy-5-carboxylate => Hydroxyproline. Hydroxyproline + NAD+ <=> L-1-Pyrroline-3-hydroxy-5-carboxylate + NADH + H+ (R03291, EC 1.5.1.2). Catalysed by pyrroline-5-carboxylate reductase: AJAP_19075, proC.
  L-1-Pyrroline-3-hydroxy-5-carboxylate => Hydroxyproline. Hydroxyproline + NADP+ <=> L-1-Pyrroline-3-hydroxy-5-carboxylate + NADPH + H+ (R03293, EC 1.5.1.2). Catalysed by pyrroline-5-carboxylate reductase: AJAP_19075, proC.
  L-4-Hydroxyglutamate semialdehyde => L-erythro-4-Hydroxyglutamate. L-erythro-4-Hydroxyglutamate + NADH + H+ <=> L-4-Hydroxyglutamate semialdehyde + NAD+ + H2O (R05051, EC 1.2.1.88). Catalysed by 1-pyrroline-5-carboxylate dehydrogenase: AJAP_25585.
  L-erythro-4-Hydroxyglutamate => (4R)-4-Hydroxy-2-oxoglutarate. L-erythro-4-Hydroxyglutamate + 2-Oxoglutarate <=> (4R)-4-Hydroxy-2-oxoglutarate + L-Glutamate (R05052, EC 2.6.1.1). Catalysed by aspartate aminotransferase: aspC (AJAP_36540).
  L-1-Pyrroline-3-hydroxy-5-carboxylate => L-erythro-4-Hydroxyglutamate. L-1-Pyrroline-3-hydroxy-5-carboxylate + NAD+ + 2 H2O <=> L-erythro-4-Hydroxyglutamate + NADH + H+ (R04444, EC 1.2.1.88). Catalysed by 1-pyrroline-5-carboxylate dehydrogenase: AJAP_25585.
  L-1-Pyrroline-3-hydroxy-5-carboxylate => L-erythro-4-Hydroxyglutamate. L-1-Pyrroline-3-hydroxy-5-carboxylate + NADP+ + 2 H2O <=> L-erythro-4-Hydroxyglutamate + NADPH + H+ (R04445, EC 1.2.1.88). Catalysed by 1-pyrroline-5-carboxylate dehydrogenase: AJAP_25585.
  L-Proline <=> D-Proline (R01255, EC 5.1.1.4). Catalysed by proline racemase: AJAP_18840, AJAP_21030.
  D-Proline => 1-Pyrroline-2-carboxylate. D-Proline + Oxygen <=> 1-Pyrroline-2-carboxylate + Hydrogen peroxide (R02894, EC 1.4.3.3). Catalysed by D-amino-acid oxidase: AJAP_25505.
  Peptide => L-Proline. Peptide + H2O <=> L-Proline + Peptide (R00135, EC 3.4.11.5). Catalysed by proline iminopeptidase: AJAP_16890, AJAP_20410, AJAP_30140, AJAP_30590, pip (AJAP_33570).

Other genes on the map:
  gbh (AJAP_25780): Guanidinobutyrase [K25365; EC 3.5.3.7, 3.5.3.10]

This pathway is Arginine and proline metabolism - Amycolatopsis japonica.
KEGG pathway aja00330
Class: Metabolism > Amino acid metabolism

Modules complete in this genome:
  Polyamine biosynthesis, arginine => ornithine => putrescine (M00134)
  Proline biosynthesis, glutamate => proline (M00015)
  Proline degradation, proline => glutamate (M00970)
  Proline metabolism (M00972)
